Organism: Lolium perenne
Source: MapMan bin assignment (PLAZA 5.0)

Transporter (1):
V3.Lp_chr7_0.1G9224

MapMan bin: Phytohormone action > abscisic acid > transport
Identifier: 11.1.4
Parent bin: Phytohormone action > abscisic acid
Child terms with annotated genes: Phytohormone action > abscisic acid > transport > abscisic acid transporter (AIT) (1)
